L-cysteine biosynthesis in Neophocaena asiaeorientalis asiaeorientalis

Class: Amino-acid biosynthesis. Proteins placed by automatic annotation (unreviewed entries).

Sub-pathway: L-cysteine from L-homocysteine and L-serine
Step 1 of 2: cystathionine beta-synthase (EC 4.2.1.22). Genes: CBS (A0A341CJX3)
  L-homocysteine + L-serine = L,L-cystathionine + H2O [RHEA:10112]
Step 2 of 2: cystathionine gamma-lyase (EC 4.4.1.1); homocysteine desulfhydrase (EC 4.4.1.2). Genes: CTH (A0A341AIB7)
  L,L-cystathionine + H2O = 2-oxobutanoate + L-cysteine + NH4(+) [RHEA:14005]
  L-cysteine + H2O = hydrogen sulfide + pyruvate + NH4(+) + H(+) [RHEA:24931]
  L-homocysteine + H2O = 2-oxobutanoate + hydrogen sulfide + NH4(+) + H(+) [RHEA:14501]
  L-homoserine = 2-oxobutanoate + NH4(+) [RHEA:24923]
  L-selenocystathionine + H2O = L-selenocysteine + 2-oxobutanoate + NH4(+) [RHEA:31151]
Step 2 of 2: cystathionine gamma-lyase (EC 4.4.1.1); homocysteine desulfhydrase (EC 4.4.1.2). Genes: CTH (A0A341AKG1)
  L,L-cystathionine + H2O = 2-oxobutanoate + L-cysteine + NH4(+) [RHEA:14005]
  L-cysteine + H2O = hydrogen sulfide + pyruvate + NH4(+) + H(+) [RHEA:24931]
  L-homoserine = 2-oxobutanoate + NH4(+) [RHEA:24923]
  L-homocysteine + H2O = 2-oxobutanoate + hydrogen sulfide + NH4(+) + H(+) [RHEA:14501]
  L-selenocystathionine + H2O = L-selenocysteine + 2-oxobutanoate + NH4(+) [RHEA:31151]
